A KEGG organism pathway
Organism: Eurytemora carolleeae (Eukaryotes > Animals > other Arthropods > Crustaceans)
The steps and any description are KEGG's general ones. This genome's genes are matched to them by orthology.

Reaction sequence 1:
1) L-Glutamate => gamma-L-Glutamyl-L-cysteine. ATP + L-Glutamate + L-Cysteine <=> ADP + Orthophosphate + gamma-L-Glutamyl-L-cysteine (R00894, EC 6.3.2.2). Catalysed by glutamate---cysteine ligase catalytic subunit: Gclc (111706346); glutamate---cysteine ligase regulatory subunit: Gclm (111694701).
2) gamma-L-Glutamyl-L-cysteine => Glutathione. ATP + gamma-L-Glutamyl-L-cysteine + Glycine <=> ADP + Orthophosphate + Glutathione (R00497, EC 6.3.2.3). Catalysed by glutathione synthase: 111704989.

Further reactions:
  gamma-L-Glutamyl-L-cysteine => L-Cysteine + 5-Oxoproline. gamma-L-Glutamyl-L-cysteine <=> 5-Oxoproline + L-Cysteine (R02743, EC 4.3.2.9). Catalysed by gamma-glutamylcyclotransferase: 111700289.
  5-Oxoproline => L-Glutamate. ATP + 5-Oxoproline + 2 H2O <=> ADP + Orthophosphate + L-Glutamate (R00251, EC 3.5.2.9). Catalysed by 5-oxoprolinase (ATP-hydrolysing): 111717398.
  NADPH + Glutathione disulfide => NADP+ + Glutathione. 2 Glutathione + NADP+ <=> Glutathione disulfide + NADPH + H+ (R00115, EC 1.8.1.7). Catalysed by glutathione reductase (NADPH): 111697375, 111716711.
  Glutathione => Glutathione disulfide. Hydrogen peroxide + 2 Glutathione <=> Glutathione disulfide + 2 H2O (R00274, EC 1.11.1.9). Catalysed by glutathione peroxidase: 111699968, 111705723, 111706824, 111706987, 111706992.
  Glutathione => Cys-Gly + L-Glutamate. Glutathione + H2O <=> Cys-Gly + L-Glutamate (R00494, EC 3.4.19.13). Catalysed by gamma-glutamyltranspeptidase / glutathione hydrolase: 111697400; gamma-glutamyltranspeptidase / glutathione hydrolase / leukotriene-C4 hydrolase: 111696031, 111699539, 111700231, 111701117, 111712598, 111714732.
  Cys-Gly => Glycine + L-Cysteine. Cys-Gly + H2O <=> L-Cysteine + Glycine (R00899, EC 3.4.11.1, 3.4.11.2). Catalysed by leucyl aminopeptidase: Dip-B (111699816); aminopeptidase N: 111695802, 111695807, 111695813, 111698732, 111707409, 111709390, 111710576; cytosol aminopeptidase: 111713587.
  Glutathione <=> Glutathione disulfide. Dehydroascorbate + 2 Glutathione <=> Glutathione disulfide + Ascorbate (R01108, EC 1.8.5.1). Catalysed by glutathione dehydrogenase/transferase: 111711828.
  Glutathione + L-Amino acid => (5-L-Glutamyl)-L-amino acid + Cys-Gly. Glutathione + L-Amino acid <=> Cys-Gly + (5-L-Glutamyl)-L-amino acid (R01262, EC 2.3.2.2). Catalysed by gamma-glutamyltranspeptidase / glutathione hydrolase: 111697400; gamma-glutamyltranspeptidase / glutathione hydrolase / leukotriene-C4 hydrolase: 111696031, 111699539, 111700231, 111701117, 111712598, 111714732.
  (5-L-Glutamyl)-L-amino acid <=> 5-Oxoproline + L-Amino acid (R03749, EC 4.3.2.9). Catalysed by gamma-glutamylcyclotransferase: 111700289.
  Glutathione => Glutathione disulfide. Lipid hydroperoxide + 2 Glutathione <=> Lipid + Glutathione disulfide + 2 H2O (R03167, EC 1.11.1.12). Catalysed by phospholipid-hydroperoxide glutathione peroxidase: Gtpx (111699065), 111712316.
  RX + Glutathione => R-S-Glutathione. RX + Glutathione <=> Halide + R-S-Glutathione (R03522, EC 2.5.1.18). Catalysed by glutathione S-transferase: 111696869, 111698395, 111701428, 111701446, 111702778, 111704041, 111705024, 111705123, 111707703, 111714203, 111714204, 111716398, 111717052; prostaglandin-H2 D-isomerase / glutathione transferase: 111698523, 111698532, 111702373, 111709464, 111709468, 111709469, 111714366, 111716626; glutathione S-transferase kappa 1: 111713646; glutathione dehydrogenase/transferase: 111711828.
  R-S-Glutathione => R-S-Cysteinylglycine + L-Glutamate. R-S-Glutathione + H2O <=> R-S-Cysteinylglycine + L-Glutamate (R03916, EC 2.3.2.2). Catalysed by gamma-glutamyltranspeptidase / glutathione hydrolase: 111697400; gamma-glutamyltranspeptidase / glutathione hydrolase / leukotriene-C4 hydrolase: 111696031, 111699539, 111700231, 111701117, 111712598, 111714732.
  R-S-Cysteinylglycine => S-Substituted L-cysteine + Glycine. R-S-Cysteinylglycine + H2O <=> S-Substituted L-cysteine + Glycine (R04951, EC 3.4.11.1, 3.4.11.2). Catalysed by leucyl aminopeptidase: Dip-B; aminopeptidase N: 111695802, 111695807, 111695813, 111698732, 111707409, 111709390, 111710576; cytosol aminopeptidase: 111713587.
  S-Substituted L-cysteine + Acetyl-CoA => S-Substituted N-acetyl-L-cysteine. Acetyl-CoA + S-Substituted L-cysteine <=> CoA + S-Substituted N-acetyl-L-cysteine (R04950, EC 2.3.1.80). Catalysed by N-acetyltransferase 8: 111714301.
  Glutathione <=> Cys-Gly + 5-Oxoproline (R11861, EC 4.3.2.7). Catalysed by glutathione-specific gamma-glutamylcyclotransferase: 111696661, 111704317, 111712846.
  Glutathione => Glutathione disulfide. 2 Glutathione + ROOH <=> Glutathione disulfide + H2O + ROH (R12578, EC 1.11.1.27). Catalysed by peroxiredoxin 6: Prx6a (111696148).
  Spermidine => Spermine. S-Adenosylmethioninamine + Spermidine <=> 5'-Methylthioadenosine + Spermine (R02869, EC 2.5.1.22). Catalysed by spermine synthase: Sms (111706948).
  Tryparedoxin => Tryparedoxin disulfide. 2'-Deoxyribonucleoside diphosphate + Tryparedoxin disulfide + H2O <=> Ribonucleoside diphosphate + Tryparedoxin (R08363, EC 1.17.4.1). Catalysed by ribonucleoside-diphosphate reductase subunit M1: RnrL (111696462); ribonucleoside-diphosphate reductase subunit M2: RnrS (111716783).
  Trypanothione => Trypanothione disulfide. 2'-Deoxyribonucleoside diphosphate + Trypanothione disulfide + H2O <=> Ribonucleoside diphosphate + Trypanothione (R08364, EC 1.17.4.1). Catalysed by ribonucleoside-diphosphate reductase subunit M1: RnrL; ribonucleoside-diphosphate reductase subunit M2: RnrS.
  NADP+ => NADPH. 6-Phospho-D-gluconate + NADP+ <=> D-Ribulose 5-phosphate + CO2 + NADPH + H+ (R01528, EC 1.1.1.44). Catalysed by 6-phosphogluconate dehydrogenase: Pgd (111704517).
  NADP+ => NADPH. beta-D-Glucose 6-phosphate + NADP+ <=> D-Glucono-1,5-lactone 6-phosphate + NADPH + H+ (R02736, EC 1.1.1.363, 1.1.1.49). Catalysed by glucose-6-phosphate 1-dehydrogenase: Zw (111703168).
  L-Ornithine => Putrescine. L-Ornithine <=> Putrescine + CO2 (R00670, EC 4.1.1.17). Catalysed by ornithine decarboxylase: 111703789.

This pathway is Glutathione metabolism - Eurytemora carolleeae.
KEGG pathway eaf00480
Class: Metabolism > Metabolism of other amino acids

Modules complete in this genome:
  Glutathione biosynthesis, glutamate => glutathione (M00118)
